Rhodoferax aquaticus Gr-4

Carbohydrate-active enzymes of this genome, by CAZy family (locus or protein name [GenBank protein]).
Taxonomy ID: 2527691
Lineage: cellular organisms; Bacteria; Pseudomonadati; Pseudomonadota; Betaproteobacteria; Burkholderiales; Comamonadaceae; Rhodoferax
Glycoside Hydrolases (GH) in 32 proteins; GlycosylTransferases (GT) in 46 proteins; Polysaccharide Lyases (PL) in 1 proteins; Carbohydrate Esterases (CE) in 4 proteins; Auxiliary Activitys (AA) in 1 proteins; Carbohydrate-Binding Modules (CBM) in 5 proteins

GH1 (2): EXZ61_11720 [QDL54786.1]; EXZ61_11725 [QDL54787.1]
GH2 (1): EXZ61_17480 [QDL55817.1]
GH3 (1): EXZ61_15230 (NagZ) [QDL55413.1]
GH9+CBM8 (1): EXZ61_03690 [QDL53348.1]
GH10 (1): EXZ61_20385 [QDL56323.1]
GH13 (1): EXZ61_18395 [QDL55989.1]
GH18 (1): EXZ61_16915 [QDL55715.1]
GH23 (6): EXZ61_02420 [QDL56635.1]; EXZ61_17895 [QDL55895.1]; EXZ61_08725 [QDL54243.1]; EXZ61_06910 [QDL53917.1]; EXZ61_16265 [QDL55603.1]; EXZ61_17975 [QDL56865.1]
GH23+CBM50+CBM50 (1): EXZ61_12225 [QDL54869.1]
GH24 (1): EXZ61_14770 [QDL55331.1]
GH31 (1): EXZ61_07020 [QDL53937.1]
GH33 (1): EXZ61_17450 [QDL55811.1]
GH36 (1): EXZ61_19570 [QDL56181.1]
GH42 (1): EXZ61_19590 [QDL56184.1]
GH50 (1): EXZ61_10465 [QDL54554.1]
GH73 (1): EXZ61_19200 (FlgJ) [QDL56115.1]
GH102 (1): EXZ61_02170 [QDL53068.1]
GH103 (2): EXZ61_10250 (MltB) [QDL54516.1]; EXZ61_16630 [QDL55664.1]
GH104 (3): EXZ61_19540 [QDL56175.1]; EXZ61_20880 [QDL56412.1]; EXZ61_19525 (fragment) [QDL56172.1]
GH188 (1): EXZ61_07045 [QDL53942.1]
GHnc (3): EXZ61_20895 (fragment) [QDL56415.1]; EXZ61_20905 [QDL56417.1]; EXZ61_10895 (MltG) [QDL56768.1]
GT2 (19): EXZ61_09870 (fragment) [QDL54443.1]; EXZ61_10475 [QDL54556.1]; EXZ61_21720 [QDL56561.1]; EXZ61_02265 [QDL53086.1]; EXZ61_18985 (fragment) [QDL56074.1]; EXZ61_09815 [QDL54435.1]; EXZ61_03975 [QDL53401.1]; EXZ61_02320 [QDL53097.1]; EXZ61_09040 [QDL54300.1]; EXZ61_03945 [QDL53396.1]; EXZ61_09035 [QDL54299.1]; EXZ61_09000 [QDL54293.1]; EXZ61_14265 [QDL55238.1]; EXZ61_10460 [QDL54553.1]; EXZ61_18970 [QDL56072.1]; EXZ61_09865 (fragment) [QDL56754.1]; EXZ61_18965 [QDL56071.1]; EXZ61_14200 [QDL56813.1]; EXZ61_09810 [QDL54434.1]
GT4 (5): EXZ61_14195 [QDL55226.1]; EXZ61_09255 [QDL54336.1]; EXZ61_14185 [QDL55224.1]; EXZ61_10445 [QDL54550.1]; EXZ61_10455 [QDL54552.1]
GT4+GTnc (1): EXZ61_08995 [QDL54292.1]
GT9 (3): EXZ61_06715 (WaaC) [QDL53882.1]; EXZ61_20780 (WaaF) [QDL56909.1]; EXZ61_17425 [QDL55806.1]
GT19 (1): EXZ61_09145 (LpxB) [QDL56742.1]
GT26 (1): EXZ61_03935 [QDL53394.1]
GT28 (1): EXZ61_04655 (MurG) [QDL53523.1]
GT30 (1): EXZ61_06720 [QDL56706.1]
GT41 (2): EXZ61_19065 [QDL56880.1]; EXZ61_05670 [QDL53701.1]
GT51 (5): EXZ61_05200 [QDL53622.1]; EXZ61_14485 [QDL55275.1]; EXZ61_14845 [QDL55346.1]; EXZ61_17360 [QDL56857.1]; EXZ61_15565 (PbpC) [QDL56831.1]
GT104 (1): EXZ61_07770 (EarP) [QDL54076.1]
GT119 (2): EXZ61_04650 (FtsW) [QDL53522.1]; EXZ61_05220 (RodA) [QDL53626.1]
GT121 (1): EXZ61_09005 [QDL54294.1]
GTnc (2): EXZ61_14225 [QDL55231.1]; EXZ61_03980 [QDL53402.1]
PL33 (1): EXZ61_08925 [QDL54278.1]
CE4 (1): EXZ61_05780 (PuuE) [QDL53722.1]
CE9 (2): EXZ61_05595 (NagA) [QDL53686.1]; EXZ61_00935 (NagA) [QDL52852.1]
CE11 (1): EXZ61_04685 [QDL53529.1]
AA10+CBM73 (1): EXZ61_08500 (GbpA) [QDL54201.1]
CBM50 (2): EXZ61_02115 [QDL53057.1]; EXZ61_08335 [QDL54170.1]